Apoptosis - fly - Kryptolebias marmoratus (mangrove rivulus)
KEGG pathway kmr04214
Organism: Kryptolebias marmoratus (mangrove rivulus) (Eukaryotes > Animals > Fishes > other Teleostei)
Genes are placed on KEGG's reference pathway by orthology. The organism may not use every step.
Class: Cellular Processes > Cell growth and death

Interactions and regulation (reference wiring, genes placed by orthology):
  Key: -> activation, -| inhibition, => induced expression, =| repressed expression, --- binding, -+- dissociation, ..> indirect effect, -/- lost interaction, ... state change.
  elf1 group (elf1, elf2a, 108238333 [ELF1_2_4], 108245504 [ELF1_2_4]) => casp7/108242539 [CASP7]
  prdx4 -| xiap
  xiap -| casp7/108242539 [CASP7]; traf4a
  casp7/108242539 [CASP7] -| 108233674 [EGD1]; lmnb1/lmnb2; eif5; parp1
  traf4a -> map3k5/si:ch211-1i11.3
  map3k5/si:ch211-1i11.3 -> mapk10/mapk8a/mapk9 (indirect effect)
  mapk10/mapk8a/mapk9 -> jun/108238338 [JUN] (phosphorylation)
  jun/108238338 [JUN] => dusp10
  dusp10 -| mapk10/mapk8a/mapk9
  eif2ak3 -> atf4a/atf4b
  atf4a/atf4b -| xiap (repression)
  108235278 [HTRA2] -| xiap
  casp8/casp10/108238318 [CASP8] -> casp7/108242539 [CASP7]
  egfra/108250946 [EGFR] -> kras/zgc:55558
  kras/zgc:55558 -> braf
  braf -> mapk3/mapk1
  the complex of stk3 + sav1 + lats1/lats2 -| xiap (repression)
  atm -> tp63
  atr -> tp63
  traf6 -> the complex of tab2 + map3k7/108245043 [MAP3K7]
  map3k7/108245043 [MAP3K7] -> map2k7 (phosphorylation)
  map2k7 -> mapk10/mapk8a/mapk9 (phosphorylation)

Genes:
  108233674: transcription factor BTF3-like [K01527]
  apaf1 (108233243): apoptotic protease-activating factor 1 isoform X2 [K02084]
  bokb (108239574): Bcl-2-related ovarian killer protein [K02561]
  boka (108241167): Bcl-2-related ovarian killer protein [K02561]
  traf6 (108234801): TNF receptor-associated factor 6 [K03175; EC 2.3.2.27]
  eif5 (108231088): eukaryotic translation initiation factor 5 [K03262]
  prdx4 (108237004): peroxiredoxin-4 [K03386; EC 1.11.1.24]
  egfra (108241698): epidermal growth factor receptor [K04361; EC 2.7.10.1]
  108250946: melanoma receptor tyrosine-protein kinase [K04361; EC 2.7.10.1]
  braf (108241884): serine/threonine-protein kinase B-raf [K04365; EC 2.7.11.1]
  mapk3 (108242980): mitogen-activated protein kinase 3 [K04371; EC 2.7.11.24]
  mapk1 (108244549): mitogen-activated protein kinase 1 [K04371; EC 2.7.11.24]
  atf4a (108231541): cyclic AMP-dependent transcription factor ATF-4 isoform X1 [K04374]
  atf4b (108236059): activating transcription factor 4b [K04374]
  108242539: caspase-7-like [K04397; EC 3.4.22.60]
  casp7 (108246368): caspase-7 isoform X1 [K04397; EC 3.4.22.60]
  casp8 (108238317): caspase-8 [K04398; EC 3.4.22.61]
  108238318: caspase-8-like [K04398; EC 3.4.22.61]
  casp10 (108239714): caspase-8 isoform X1 [K04398; EC 3.4.22.61]
  tab2 (108246525): TAK1-binding protein 2 [K04404]
  stk3 (108242124): serine/threonine kinase 3 [K04412]
  map3k5 (108233483): mitogen-activated protein kinase kinase kinase 5 [K04426; EC 2.7.11.25]
  si:ch211-1i11.3 (108240373): mitogen-activated protein kinase kinase kinase 5 [K04426; EC 2.7.11.25]
  108245043: mitogen-activated protein kinase kinase kinase 7-like isoform X1 [K04427; EC 2.7.11.25]
  map3k7 (108251536): mitogen-activated protein kinase kinase kinase 7 isoform X1 [K04427; EC 2.7.11.25]
  map2k7 (108242723): dual specificity mitogen-activated protein kinase kinase 7 isoform X1 [K04431; EC 2.7.12.2]
  mapk10 (108230987): mitogen-activated protein kinase 10 isoform X1 [K04440; EC 2.7.11.24]
  mapk8a (108234067): mitogen-activated protein kinase 8 isoform X1 [K04440; EC 2.7.11.24]
  mapk9 (108240588): mitogen-activated protein kinase 9 isoform X1 [K04440; EC 2.7.11.24]
  jun (108230559): transcription factor AP-1 [K04448]
  108238338: transcription factor AP-1 [K04448]
  xiap (108237932): E3 ubiquitin-protein ligase XIAP [K04725; EC 2.3.2.27]
  aifm1 (108233891): apoptosis-inducing factor 1, mitochondrial isoform X1 [K04727; EC 1.-.-.-]
  atm (108238195): serine-protein kinase ATM isoform X1 [K04728; EC 2.7.11.1]
  tspo (108231205): translocator protein [K05770]
  mfn2 (108249436): mitofusin 2 [K06030; EC 3.6.5.-]
  atr (108251484): serine/threonine-protein kinase ATR [K06640; EC 2.7.11.1]
  lmnb1 (108246467): lamin-B1 [K07611]
  lmnb2 (108250097): lamin-B2 [K07611]
  kras (108239964): GTPase KRas isoform X1 [K07827]
  zgc:55558 (108243005): zgc:55558 [K07827]
  rhot1a (108239312): mitochondrial Rho GTPase 1 [K07870; EC 3.6.5.-]
  rhot1b (108245325): mitochondrial Rho GTPase 1 [K07870; EC 3.6.5.-]
  108235278: serine protease HTRA2, mitochondrial isoform X2 [K08669; EC 3.4.21.108]
  108238381: cytochrome c iso-1/iso-2 [K08738]
  108239729: cytochrome c-b [K08738]
  108242985: cytochrome c iso-1/iso-2 [K08738]
  lats1 (108233497): serine/threonine-protein kinase LATS1 [K08791; EC 2.7.11.1]
  lats2 (108244207): serine/threonine-protein kinase LATS2 [K08791; EC 2.7.11.1]
  eif2ak3 (108247269): eukaryotic translation initiation factor 2-alpha kinase 3 isoform X1 [K08860; EC 2.7.11.1]
  elf1 (108231424): ETS-related transcription factor Elf-1 [K09428]
  108238333: ETS-related transcription factor Elf-1-like isoform X1 [K09428]
  108245504: ETS-related transcription factor Elf-2 isoform X1 [K09428]
  elf2a (108249660): ETS-related transcription factor Elf-2a isoform X1 [K09428]
  traf4a (108247288): TNF receptor-associated factor 4 [K09848]
  tp63 (108240212): tumor protein 63 isoform X2 [K10149]
  birc6 (108244051): baculoviral IAP repeat-containing protein 6 isoform X4 [K10586; EC 2.3.2.23]
  sav1 (108237562): scaffold protein salvador [K16686]
  dnm1l (108230075): dynamin-1-like protein isoform X1 [K17065; EC 3.6.5.5]
  si:dkey-32e23.4 (108236434): dynamin-1-like protein isoform X1 [K17065; EC 3.6.5.5]
  108241006: dynamin-1-like protein isoform X1 [K17065; EC 3.6.5.5]
  dusp10 (108233462): dual specificity protein phosphatase 10 [K20216; EC 3.1.3.16, 3.1.3.48]
  parp1 (108240142): poly [ADP-ribose] polymerase 1 [K24070; EC 2.4.2.30]
